Clusters of the STRING functional association network
Organism: Citrus x clementina

Cytokinin biosynthesis, and MATH/TRAF domain: V4RF60_9ROSI, V4RL09_9ROSI, V4RN33_9ROSI, V4SB26_9ROSI, V4SEF1_9ROSI, V4SEG0_9ROSI, V4SNU4_9ROSI, V4T636_9ROSI, V4T8U4_9ROSI, V4TAI6_9ROSI, V4TMB2_9ROSI, V4U201_9ROSI, V4UXI5_9ROSI, V4UZX9_9ROSI, V4V2D2_9ROSI, V4VZC3_9ROSI, V4W1V1_9ROSI
Mixed, incl. Protein SENSITIVE TO PROTON RHIZOTOXICITY 1/2, and BTB/POZ and MATH domain-containing protein 1-6: V4SB26_9ROSI, V4TMB2_9ROSI, V4U201_9ROSI, V4UXI5_9ROSI, V4UZX9_9ROSI
Mixed, incl. Suppressor of forked, and Bms1/Tsr1-type G domain: V4SAN4_9ROSI, V4SQM1_9ROSI, V4SR80_9ROSI, V4STE9_9ROSI, V4SW20_9ROSI, V4TAK4_9ROSI, V4UHS9_9ROSI
Mixed, incl. N6-(Delta2-isopentenyl)-adenosine 5-monophosphate phosphoribohydrolase activity, and MATH domain: V4SW57_9ROSI, V4SWM1_9ROSI, V4T6L8_9ROSI, V4TVH4_9ROSI, V4WHX0_9ROSI
BPM, C-terminal, and Protein indeterminate-domain 1-16: V4RVX7_9ROSI, V4SXX2_9ROSI, V4T0Y3_9ROSI, V4T4W2_9ROSI, V4T647_9ROSI, V4U9C0_9ROSI, V4V9I8_9ROSI, V4VU57_9ROSI
PcG protein complex, and Alanine transport: V4T0R5_9ROSI, V4T3N7_9ROSI, V4T5Z3_9ROSI, V4U6S3_9ROSI, V4UZR7_9ROSI, V4W472_9ROSI
Mannan endo-1,4-beta-mannosidase-like, and Beta-glucuronidase activity: V4T3L0_9ROSI, V4TK76_9ROSI, V4TYG3_9ROSI, V4UE29_9ROSI, V4VJ70_9ROSI
Mixed, incl. Protein storage vacuole membrane, and Mannan endo-1,4-beta-mannosidase-like: V4RG34_9ROSI, V4RYE0_9ROSI, V4S704_9ROSI, V4SIE3_9ROSI, V4T5F9_9ROSI, V4TQV1_9ROSI, V4U1I0_9ROSI, V4UW37_9ROSI, V4V836_9ROSI, V4W525_9ROSI
Protein storage vacuole membrane, and Mannan endo-1,4-beta-mannosidase-like: V4RG34_9ROSI, V4RYE0_9ROSI, V4T5F9_9ROSI, V4V836_9ROSI, V4W525_9ROSI
Mixed, incl. Carbonate dehydratase activity, and 25S rRNA (uridine-N(3))-methyltransferase BMT5-like: V4RHU3_9ROSI, V4RJW3_9ROSI, V4RR42_9ROSI, V4RT46_9ROSI, V4RXM8_9ROSI, V4S1S1_9ROSI, V4S2W7_9ROSI, V4S7G7_9ROSI, V4S9H1_9ROSI, V4SC31_9ROSI, V4SFS0_9ROSI, V4SYP3_9ROSI, V4T211_9ROSI, V4T6K0_9ROSI, V4T7F5_9ROSI, V4TB65_9ROSI, V4TH79_9ROSI, V4TI12_9ROSI, V4TKV3_9ROSI, V4TP87_9ROSI, V4TV89_9ROSI, V4U0E3_9ROSI, V4U0W5_9ROSI, V4U1B3_9ROSI, V4U1V7_9ROSI, V4U5K3_9ROSI, V4U686_9ROSI, V4U691_9ROSI, V4U6E9_9ROSI, V4U898_9ROSI, V4UBC4_9ROSI, V4UDR7_9ROSI, V4UEI2_9ROSI, V4UEN5_9ROSI, V4UF97_9ROSI, V4UFM7_9ROSI, V4UIL6_9ROSI, V4UKJ2_9ROSI, V4UP53_9ROSI, V4V2M8_9ROSI, V4VNG0_9ROSI
Mixed, incl. Carbonate dehydratase activity, and 25S rRNA (uridine-N(3))-methyltransferase BMT5-like: V4RHU3_9ROSI, V4RJW3_9ROSI, V4RR42_9ROSI, V4RT46_9ROSI, V4RXM8_9ROSI, V4S7G7_9ROSI, V4S9H1_9ROSI, V4SYP3_9ROSI, V4T211_9ROSI, V4T6K0_9ROSI, V4TB65_9ROSI, V4TH79_9ROSI, V4TKV3_9ROSI, V4TP87_9ROSI, V4TV89_9ROSI, V4U0E3_9ROSI, V4U1B3_9ROSI, V4U5K3_9ROSI, V4U686_9ROSI, V4U691_9ROSI, V4U6E9_9ROSI, V4U898_9ROSI, V4UBC4_9ROSI, V4UEI2_9ROSI, V4UEN5_9ROSI, V4UF97_9ROSI, V4UFM7_9ROSI, V4UIL6_9ROSI, V4UKJ2_9ROSI, V4UP53_9ROSI, V4V2M8_9ROSI
Mixed, incl. Carbonate dehydratase activity, and 25S rRNA (uridine-N(3))-methyltransferase BMT5-like: V4RJW3_9ROSI, V4RR42_9ROSI, V4RT46_9ROSI, V4RXM8_9ROSI, V4S7G7_9ROSI, V4SYP3_9ROSI, V4T211_9ROSI, V4TB65_9ROSI, V4TH79_9ROSI, V4TKV3_9ROSI, V4TP87_9ROSI, V4TV89_9ROSI, V4U0E3_9ROSI, V4U1B3_9ROSI, V4U686_9ROSI, V4UEI2_9ROSI, V4UEN5_9ROSI, V4UF97_9ROSI, V4UFM7_9ROSI, V4UIL6_9ROSI, V4UKJ2_9ROSI, V4UP53_9ROSI, V4V2M8_9ROSI
Carbonate dehydratase activity, and 25S rRNA (uridine-N(3))-methyltransferase BMT5-like: V4RJW3_9ROSI, V4RR42_9ROSI, V4RT46_9ROSI, V4S7G7_9ROSI, V4SYP3_9ROSI, V4T211_9ROSI, V4TB65_9ROSI, V4TH79_9ROSI, V4TKV3_9ROSI, V4TP87_9ROSI, V4U0E3_9ROSI, V4U1B3_9ROSI, V4U686_9ROSI, V4UEN5_9ROSI, V4UF97_9ROSI, V4UFM7_9ROSI, V4UKJ2_9ROSI, V4UP53_9ROSI
Carbonate dehydratase activity: V4RJW3_9ROSI, V4RR42_9ROSI, V4RT46_9ROSI, V4S7G7_9ROSI, V4SYP3_9ROSI, V4T211_9ROSI, V4TB65_9ROSI, V4TH79_9ROSI, V4TKV3_9ROSI, V4TP87_9ROSI, V4UEN5_9ROSI
Carbonic anhydrase, alpha-class, conserved site, and Carbonic anhydrase: V4RR42_9ROSI, V4S7G7_9ROSI, V4T211_9ROSI, V4TH79_9ROSI, V4TP87_9ROSI, V4UEN5_9ROSI
25S rRNA (uridine-N(3))-methyltransferase BMT5-like, and AWPM-19-like: V4U0E3_9ROSI, V4U1B3_9ROSI, V4UF97_9ROSI, V4UFM7_9ROSI, V4UKJ2_9ROSI
RNA methyltransferase Bin3-like, and STAR protein, homodimerisation region: V4RXM8_9ROSI, V4TV89_9ROSI, V4UEI2_9ROSI, V4UIL6_9ROSI, V4V2M8_9ROSI
Mixed, incl. TBC/RABGAPs, and Regulation of short-day photoperiodism, flowering: V4S1S1_9ROSI, V4S2W7_9ROSI, V4SC31_9ROSI, V4SFS0_9ROSI, V4T7F5_9ROSI, V4TI12_9ROSI, V4U0W5_9ROSI, V4U1V7_9ROSI, V4UDR7_9ROSI, V4VNG0_9ROSI
Mixed, incl. Regulation of short-day photoperiodism, flowering, and Alpha/beta knot methyltransferases: V4S2W7_9ROSI, V4SFS0_9ROSI, V4TI12_9ROSI, V4U0W5_9ROSI, V4U1V7_9ROSI
Mostly uncharacterized, incl. Glycosyl hydrolase family 85 , and 2,4-dienoyl-CoA reductase (NADPH) activity: V4RZ31_9ROSI, V4S964_9ROSI, V4S980_9ROSI, V4SEU1_9ROSI, V4SNB2_9ROSI, V4T1G8_9ROSI, V4T742_9ROSI, V4T8B9_9ROSI, V4TBV4_9ROSI, V4TH77_9ROSI, V4TIV7_9ROSI, V4TR33_9ROSI, V4U5I3_9ROSI, V4U9S8_9ROSI, V4UF15_9ROSI, V4UI19_9ROSI, V4UL52_9ROSI, V4VFQ7_9ROSI, V4VZH9_9ROSI, V4W4L9_9ROSI, V4W6Z6_9ROSI, V4WAM2_9ROSI
Mixed, incl. 2,4-dienoyl-CoA reductase (NADPH) activity, and Cyclin-dependent kinase 11/PITSLRE, catalytic domain: V4RZ31_9ROSI, V4S980_9ROSI, V4SEU1_9ROSI, V4SNB2_9ROSI, V4T1G8_9ROSI, V4T8B9_9ROSI, V4TIV7_9ROSI, V4U9S8_9ROSI, V4UF15_9ROSI, V4UI19_9ROSI, V4VFQ7_9ROSI, V4VZH9_9ROSI, V4W6Z6_9ROSI, V4WAM2_9ROSI
Cyclin-dependent kinase 11/PITSLRE, catalytic domain, and PSP, proline-rich: V4S980_9ROSI, V4T8B9_9ROSI, V4TIV7_9ROSI, V4UF15_9ROSI, V4VFQ7_9ROSI
2,4-dienoyl-CoA reductase (NADPH) activity, and Enoyl-CoA hydratase/isomerase: V4SEU1_9ROSI, V4SNB2_9ROSI, V4U9S8_9ROSI, V4UI19_9ROSI, V4VZH9_9ROSI, V4W6Z6_9ROSI
Preribosome, small subunit precursor, and Ribosomal S11, conserved site: V4S3L3_9ROSI, V4S4R9_9ROSI, V4SE58_9ROSI, V4SEW4_9ROSI, V4T1L5_9ROSI, V4T749_9ROSI, V4TMC9_9ROSI, V4TNU8_9ROSI, V4TU27_9ROSI, V4TUP0_9ROSI, V4U2W3_9ROSI, V4USM3_9ROSI, V4UV67_9ROSI, V4VSI7_9ROSI, V4W9G2_9ROSI
Mixed, incl. Saf4/Yju2 protein, and Nervous system development: V4TH77_9ROSI, V4TR33_9ROSI, V4U5I3_9ROSI, V4UL52_9ROSI, V4W4L9_9ROSI
Ribosomal S11, conserved site, and Preribosome, small subunit precursor: V4S4R9_9ROSI, V4SE58_9ROSI, V4SEW4_9ROSI, V4T1L5_9ROSI, V4TMC9_9ROSI, V4TUP0_9ROSI, V4USM3_9ROSI, V4UV67_9ROSI, V4VSI7_9ROSI, V4W9G2_9ROSI
Mixed, incl. Cytochrome b561 and DOMON domain-containing protein, and Protein PELPK2: V4RLE6_9ROSI, V4RXA7_9ROSI, V4S2B9_9ROSI, V4S373_9ROSI, V4S6H5_9ROSI, V4SBV3_9ROSI, V4SEP7_9ROSI, V4SKX7_9ROSI, V4SQW5_9ROSI, V4SSX6_9ROSI, V4TKC4_9ROSI, V4TZT6_9ROSI, V4U5D9_9ROSI, V4U9Z3_9ROSI, V4UCJ3_9ROSI, V4UK65_9ROSI, V4ULB0_9ROSI, V4UT23_9ROSI
Mixed, incl. Cytochrome b561 and DOMON domain-containing protein, and Membrane-associating domain: V4RLE6_9ROSI, V4S2B9_9ROSI, V4S373_9ROSI, V4SBV3_9ROSI, V4SEP7_9ROSI, V4SSX6_9ROSI, V4TKC4_9ROSI, V4TZT6_9ROSI, V4U5D9_9ROSI, V4U9Z3_9ROSI, V4UK65_9ROSI, V4UT23_9ROSI
Mixed, incl. Membrane-associating domain, and Alpha-Amylase Inhibitors (AAI), Lipid Transfer (LT) and Seed Storage (SS) Protein: V4SEP7_9ROSI, V4SSX6_9ROSI, V4TKC4_9ROSI, V4TZT6_9ROSI, V4UT23_9ROSI
Mixed, incl. Sas10/Utp3/C1D family, and Ribosomal S11, conserved site: V4SEW4_9ROSI, V4T1L5_9ROSI, V4TMC9_9ROSI, V4TUP0_9ROSI, V4VSI7_9ROSI
Potato inhibitor I family: V4RKX7_9ROSI, V4S3E1_9ROSI, V4SYU2_9ROSI, V4TQG1_9ROSI, V4VRJ6_9ROSI
Mixed, incl. Peptidase C1A, and Protein kinase CK2 complex: V4RMW9_9ROSI, V4RQD2_9ROSI, V4S101_9ROSI, V4S8T3_9ROSI, V4SAK9_9ROSI, V4SBK7_9ROSI, V4SCQ6_9ROSI, V4SFE7_9ROSI, V4SPT2_9ROSI, V4SV73_9ROSI, V4SWS2_9ROSI, V4SZ38_9ROSI, V4T1W5_9ROSI, V4T5Z5_9ROSI, V4T8G3_9ROSI, V4T8W4_9ROSI, V4T970_9ROSI, V4T9Z8_9ROSI, V4TC47_9ROSI, V4TE55_9ROSI, V4TEU3_9ROSI, V4TEU7_9ROSI, V4TEX8_9ROSI, V4TF96_9ROSI, V4THV9_9ROSI, V4TJ18_9ROSI, V4TRW8_9ROSI, V4TU08_9ROSI, V4TVS3_9ROSI, V4TYM7_9ROSI, V4U0L7_9ROSI, V4U341_9ROSI, V4U529_9ROSI, V4U5H3_9ROSI, V4U8P8_9ROSI, V4UDF6_9ROSI, V4UGG0_9ROSI, V4UIH6_9ROSI, V4UIQ7_9ROSI, V4UIZ4_9ROSI, V4ULP9_9ROSI, V4URT3_9ROSI, V4V4E9_9ROSI, V4V868_9ROSI, V4VLH3_9ROSI, V4W2Z9_9ROSI, V4W926_9ROSI
Mixed, incl. Peptidase C1A, and Protein kinase CK2 complex: V4S101_9ROSI, V4S8T3_9ROSI, V4SAK9_9ROSI, V4SBK7_9ROSI, V4SCQ6_9ROSI, V4SFE7_9ROSI, V4SPT2_9ROSI, V4SV73_9ROSI, V4SWS2_9ROSI, V4SZ38_9ROSI, V4T1W5_9ROSI, V4T5Z5_9ROSI, V4T8G3_9ROSI, V4T8W4_9ROSI, V4T970_9ROSI, V4TE55_9ROSI, V4TEU3_9ROSI, V4TEU7_9ROSI, V4TEX8_9ROSI, V4TU08_9ROSI, V4TVS3_9ROSI, V4TYM7_9ROSI, V4U0L7_9ROSI, V4U341_9ROSI, V4U529_9ROSI, V4U5H3_9ROSI, V4U8P8_9ROSI, V4UDF6_9ROSI, V4UIQ7_9ROSI, V4UIZ4_9ROSI, V4URT3_9ROSI, V4V4E9_9ROSI, V4V868_9ROSI, V4W926_9ROSI
Mixed, incl. Protein kinase CK2 complex, and Mitochondrial ATP transmembrane transport: V4S101_9ROSI, V4S8T3_9ROSI, V4SAK9_9ROSI, V4SBK7_9ROSI, V4SCQ6_9ROSI, V4SFE7_9ROSI, V4SPT2_9ROSI, V4SV73_9ROSI, V4SWS2_9ROSI, V4T1W5_9ROSI, V4T5Z5_9ROSI, V4T8W4_9ROSI, V4T970_9ROSI, V4TE55_9ROSI, V4TU08_9ROSI, V4TVS3_9ROSI, V4TYM7_9ROSI, V4U0L7_9ROSI, V4U341_9ROSI, V4U529_9ROSI, V4U5H3_9ROSI, V4U8P8_9ROSI, V4UDF6_9ROSI, V4UIQ7_9ROSI, V4UIZ4_9ROSI, V4URT3_9ROSI, V4V4E9_9ROSI, V4V868_9ROSI, V4W926_9ROSI
Mixed, incl. Mitochondrial ATP transmembrane transport, and Granulin: V4S101_9ROSI, V4S8T3_9ROSI, V4SBK7_9ROSI, V4SCQ6_9ROSI, V4SPT2_9ROSI, V4SV73_9ROSI, V4SWS2_9ROSI, V4T1W5_9ROSI, V4T8W4_9ROSI, V4T970_9ROSI, V4TE55_9ROSI, V4U0L7_9ROSI, V4U341_9ROSI, V4U5H3_9ROSI, V4U8P8_9ROSI, V4UDF6_9ROSI, V4UIQ7_9ROSI, V4V4E9_9ROSI, V4V868_9ROSI, V4W926_9ROSI
Mitochondrial ATP transmembrane transport, and Granulin: V4S8T3_9ROSI, V4SBK7_9ROSI, V4SPT2_9ROSI, V4SV73_9ROSI, V4SWS2_9ROSI, V4T1W5_9ROSI, V4T8W4_9ROSI, V4TE55_9ROSI, V4U0L7_9ROSI, V4U5H3_9ROSI, V4U8P8_9ROSI, V4UDF6_9ROSI, V4UIQ7_9ROSI, V4V868_9ROSI, V4W926_9ROSI
Granulin, and Mitochondrial ATP transmembrane transport: V4SBK7_9ROSI, V4SPT2_9ROSI, V4SV73_9ROSI, V4SWS2_9ROSI, V4T8W4_9ROSI, V4TE55_9ROSI, V4U5H3_9ROSI, V4UIQ7_9ROSI, V4V868_9ROSI, V4W926_9ROSI
Granulin, and YggU-like superfamily: V4SPT2_9ROSI, V4SV73_9ROSI, V4UIQ7_9ROSI, V4V868_9ROSI, V4W926_9ROSI
Protein kinase CK2 complex: V4SFE7_9ROSI, V4T5Z5_9ROSI, V4TU08_9ROSI, V4TYM7_9ROSI, V4UIZ4_9ROSI
Asparaginyl endopeptidase, and Cysteine peptidase, histidine active site: V4RMW9_9ROSI, V4RQD2_9ROSI, V4T9Z8_9ROSI, V4TC47_9ROSI, V4TF96_9ROSI, V4TJ18_9ROSI, V4TRW8_9ROSI, V4UGG0_9ROSI, V4UIH6_9ROSI, V4VLH3_9ROSI
